# Cell cycle organisation > DNA replication > elongation > DNA polymerase alpha complex > replication fork tethering component POLA2

Organism: Selaginella moellendorffii
Source: MapMan bin assignment (PLAZA 5.0)

Genes assigned to this bin (2):
- SMO076G0002
- SMO164G0100

Identifier: 13.2.3.1.2
Parent bin: Cell cycle organisation > DNA replication > elongation > DNA polymerase alpha complex
